Pathway: alpha-Linolenic acid metabolism - Neobacillus novalis
KEGG pathway nnv00592
Organism: Neobacillus novalis (Prokaryotes > Bacteria > Bacilli > Neobacillus)
Genes are placed on KEGG's reference pathway by orthology. The organism may not use every step.
Class: Metabolism > Lipid metabolism

[Reactions]
- 3-Oxo-OPC8-CoA => OPC6-CoA. OPC6-CoA + Acetyl-CoA <=> CoA + 3-Oxo-OPC8-CoA (R07891, EC 2.3.1.16). Catalysed by acetyl-CoA acyltransferase: QNH39_22210, QNH39_05845.
- 3-Oxo-OPC6-CoA => OPC4-CoA. OPC4-CoA + Acetyl-CoA <=> CoA + 3-Oxo-OPC6-CoA (R07895, EC 2.3.1.16). Catalysed by acetyl-CoA acyltransferase: QNH39_22210, QNH39_05845.
- 3-Oxo-OPC4-CoA => (+)-7-Isojasmonic acid CoA. (+)-7-Isojasmonic acid CoA + Acetyl-CoA <=> CoA + 3-Oxo-OPC4-CoA (R07899, EC 2.3.1.16). Catalysed by acetyl-CoA acyltransferase: QNH39_22210, QNH39_05845.
